Organism: Pseudomonas fluorescens SBW25
Source: PFLU216595Cyc 22.5 (computationally predicted pathway/genome database)

Steps:
1. L-glutamate + oxaloacetate <=> L-aspartate + 2-oxoglutarate (EC 2.6.1.1)
   enzyme: aspartate aminotransferase family protein, encoded by PFLU_RS28780, PFLU_RS03325, PFLU_RS07995, PFLU_RS00915, PFLU_RS25170, PFLU_RS05590, PFLU_RS23315, PFLU_RS14955, PFLU_RS15105
   enzyme: pyridoxal phosphate-dependent aminotransferase, encoded by PFLU_RS15480, PFLU_RS21080
   enzyme: aspartate aminotransferase, encoded by PFLU_RS19680, PFLU_RS20660, PFLU_RS10980
2. L-aspartate => ammonium + fumarate (EC 4.3.1.1)
   enzyme: aspartate ammonia-lyase, encoded by aspA (PFLU_RS29815)

Genes (15): PFLU_RS28780, PFLU_RS03325, PFLU_RS07995, PFLU_RS15480, PFLU_RS00915, PFLU_RS19680, PFLU_RS25170, PFLU_RS05590, PFLU_RS20660, PFLU_RS23315, PFLU_RS21080, PFLU_RS14955, PFLU_RS10980, PFLU_RS15105, aspA

The pathway described above is: L-glutamate degradation II

Identifier: GLUTDEG-PWY
Synonyms: L-glutamate - L-aspartate pathway; L-aspartate degradation
Pathway class: L-aspartate Biosynthesis; L-glutamate Degradation
Part of: superpathway of L-aspartate and L-asparagine biosynthesis
Linked pathways: fumarate -> TCA cycle I (prokaryotic)
Evidence: computational
